A KEGG organism pathway
Organism: Phyllostomus discolor (pale spear-nosed bat) (Eukaryotes > Animals > Mammals > Chiroptera)
Derived from the reference map by orthology, which does not show that the pathway is active here.

Interactions and regulation (reference wiring, genes placed by orthology)
- ATM phosphorylates BRCA1.
- BRCA1 binds BRIP1, BARD1, RBBP8, PALB2 and ABRAXAS1.
- BRCA1 is linked to BRCA2 and SEM1 (relation type not given).
- RBBP8 binds MRE11.
- BRIP1 binds TOPBP1.
- BRCA2 binds SEM1.
- PALB2 binds BRCA2.
- RAD50 binds MRE11 and RBBP8.
- RAD50 is linked to NBN (relation type not given).
- BABAM1 binds BABAM2, BRCC3 and ABRAXAS1.
- BABAM1 is linked to UIMC1 (relation type not given).
- SYCP3 inhibits BRCA2.

Genes
- PNPT1 (114499438): polyribonucleotide nucleotidyltransferase 1, mitochondrial isoform X1 [K00962; EC 2.7.7.8]
- CDK1 (114497809): cyclin-dependent kinase 1 [K02087; EC 2.7.11.22, 2.7.11.23]
- CDK2 (114513129): cyclin-dependent kinase 2 isoform X1 [K02206; EC 2.7.11.22]
- MCM5 (114513703): DNA replication licensing factor MCM5 [K02209; EC 5.6.2.3]
- MCM7 (114495864): DNA replication licensing factor MCM7 isoform X1 [K02210; EC 5.6.2.3]
- MCM4 (114501571): DNA replication licensing factor MCM4 [K02212; EC 5.6.2.3]
- CHEK1 (114509510): serine/threonine-protein kinase Chk1 isoform X1 [K02216; EC 2.7.11.1]
- POLD1 (114511160): DNA polymerase delta catalytic subunit [K02327; EC 2.7.7.7]
- POLD2 (114490228): DNA polymerase delta subunit 2 [K02328]
- MCM2 (114506338): LOW QUALITY PROTEIN: DNA replication licensing factor MCM2 [K02540; EC 5.6.2.3]
- MCM3 (114494643): DNA replication licensing factor MCM3 isoform X1 [K02541; EC 5.6.2.3]
- MCM6 (114494374): DNA replication licensing factor MCM6 [K02542; EC 5.6.2.3]
- RAD1 (114503921): cell cycle checkpoint protein RAD1 [K02830; EC 3.1.11.2]
- SSBP1 (114507787): single-strand DNA-binding protein [K03111]
- TOP3B (114509542): DNA topoisomerase 3-beta-1 isoform X2 [K03165; EC 5.6.2.1]
- TOP3A (114515046): DNA topoisomerase 3-alpha [K03165; EC 5.6.2.1]
- POLD3 (114499428): DNA polymerase delta subunit 3 [K03504]
- POLD4 (114499918): DNA polymerase delta subunit 4 [K03505]
- TP53 (114515376): cellular tumor antigen p53 isoform X1 [K04451]
- RAD51 (114491720): DNA repair protein RAD51 [K04482]
- ATM (114498399): LOW QUALITY PROTEIN: serine-protein kinase ATM [K04728; EC 2.7.11.1]
- ATR (114490915): serine/threonine-protein kinase ATR isoform X1 [K06640; EC 2.7.11.1]
- CHEK2 (114509918): serine/threonine-protein kinase Chk2 [K06641; EC 2.7.11.1]
- RAD17 (114491462): cell cycle checkpoint protein [K06662]
- RPA1 (114502795): replication protein A 70 kDa DNA-binding subunit [K07466]
- MLH1 (114501589): DNA mismatch repair protein Mlh1 isoform X2 [K08734]
- MSH6 (114498505): DNA mismatch repair protein MSH6 [K08737]
- BRCA2 (114513136): breast cancer 2 susceptibility protein [K08775]
- MUS81 (114499534): crossover junction endonuclease MUS81 [K08991; EC 3.1.22.-]
- SLX4 (114495051): structure-specific endonuclease subunit SLX4 (BTB/POZ domain-containing protein 12) [K10484]
- 114497384: ubiquitin-conjugating enzyme E2 N [K10580; EC 2.3.2.23]
- 114501925: ubiquitin-conjugating enzyme E2 N-like [K10580; EC 2.3.2.23]
- UBE2N (114512763): ubiquitin-conjugating enzyme E2 N [K10580; EC 2.3.2.23]
- HERC2 (114489804): E3 ubiquitin-protein ligase HERC2 isoform X1 [K10595; EC 2.3.2.26]
- BRCA1 (114502888): breast cancer type 1 susceptibility protein isoform X2 [K10605; EC 2.3.2.27]
- RAD18 (114502065): E3 ubiquitin-protein ligase RAD18 isoform X1 [K10627; EC 2.3.2.27]
- RNF8 (114495226): E3 ubiquitin-protein ligase RNF8 isoform X2 [K10667; EC 2.3.2.27]
- BARD1 (114494290): BRCA1-associated RING domain protein 1 [K10683]
- UBE2V1 (114506317): ubiquitin-conjugating enzyme E2 variant [K10704]
- UBE2V2 (114514644): ubiquitin-conjugating enzyme E2 variant [K10704]
- TOPBP1 (114501313): topoisomerase (DNA) II binding protein 1 [K10728]
- RECQL4 (114514525): LOW QUALITY PROTEIN: ATP-dependent DNA helicase Q4 [K10730; EC 5.6.2.4]
- RPA2 (114497965): replication factor A2 [K10739]
- RPA3 (114507771): replication factor A3 [K10740]
- RPA4 (114504653): replication factor A4 [K10741]
- DNA2 (114497651): DNA replication ATP-dependent helicase/nuclease DNA2 isoform X1 [K10742; EC 5.6.2.3, 3.1.-.-]
- EXO1 (114512359): exonuclease 1 [K10746; EC 3.1.-.-]
- LIG1 (114510996): LOW QUALITY PROTEIN: DNA ligase 1 [K10747; EC 6.5.1.1, 6.5.1.6, 6.5.1.7]
- MRE11 (114499822): double-strand break repair protein MRE11 [K10865]
- RAD50 (114509197): DNA repair protein RAD50 [K10866; EC 3.6.-.-]
- NBN (114501815): nibrin [K10867]
- RAD51B (114491815): RAD51-like protein 1 [K10869]
- 114490407: RAD51-like protein 2 [K10870]
- RAD51C (114502768): RAD51-like protein 2 [K10870]
- RAD51D (114503294): RAD51-like protein 3 [K10871]
- RAD52 (114513778): DNA repair and recombination protein RAD52 [K10873]
- RAD54L (114497625): DNA repair and recombination protein RAD54 and RAD54-like protein [K10875; EC 5.6.2.-]
- RAD54B (114514719): DNA repair and recombination protein RAD54B [K10877; EC 5.6.2.-]
- XRCC2 (114508219): DNA-repair protein XRCC2 [K10879]
- SEM1 (114507713): 26S proteasome complex subunit SEM1 [K10881]
- EME1 (114502975): crossover junction endonuclease EME1 [K10882; EC 3.1.22.-]
- FANCM (114491724): fanconi anemia group M protein [K10896]
- PALB2 (114502503): partner and localizer of BRCA2 [K10897]
- WRN (114508850): Werner syndrome ATP-dependent helicase isoform X1 [K10900; EC 5.6.2.4]
- BLM (114488514): Bloom syndrome protein [K10901; EC 5.6.2.4]
- RECQL5 (114502984): ATP-dependent DNA helicase Q5 isoform X1 [K10902; EC 5.6.2.4]
- HUS1 (114502086): HUS1 checkpoint protein [K10903]
- ATRIP (114501820): ATR interacting protein [K10905]
- RMI1 (114492556): RecQ-mediated genome instability protein 1 [K10990]
- RAD9A (114499391): cell cycle checkpoint control protein RAD9A isoform X1 [K10994; EC 3.1.11.2]
- RTEL1 (114506159): regulator of telomere elongation helicase 1 [K11136; EC 5.6.2.3]
- 114488869: histone H2A type 2-C [K11251]
- 114489251: histone H2A type 2-A [K11251]
- 114489252: histone H2A type 2-A [K11251]
- 114489387: histone H2A type 1 [K11251]
- 114489388: histone H2A type 1 [K11251]
- 114489389: histone H2A type 1 [K11251]
- 114489390: histone H2A type 1 [K11251]
- 114489391: histone H2A type 1 [K11251]
- 114489404: histone H2A type 1-like [K11251]
- 114489407: histone H2A, sperm-like [K11251]
- 114489450: LOW QUALITY PROTEIN: histone H2A type 1-like [K11251]
- 114489528: histone H2A type 1 isoform X1 [K11251]
- 114489529: histone H2A type 1 [K11251]
- 114489530: histone H2A type 1 [K11251]
- 114489532: histone H2A type 1-H [K11251]
- 114489533: histone H2A type 1-J [K11251]
- 114490230: histone H2A.V [K11251]
- 114492639: histone H2A.Z [K11251]
- 114497169: core histone macro-H2A.2 [K11251]
- 114499681: histone H2AX [K11251]
- 114500449: histone H2A.Z-like [K11251]
- 114505113: histone H2A-Bbd type 2/3-like [K11251]
- 114505443: histone H2A-Bbd type 2/3-like [K11251]
- 114505455: histone H2A-Bbd type 2/3-like [K11251]
- 114509102: core histone macro-H2A.1 isoform X1 [K11251]
- 114513353: histone H2A.J [K11251]
- 114515302: histone H2A type 3 [K11251]
- 118498087: histone H2A type 2-B [K11251]
- PDS5A (114492647): sister chromatid cohesion protein PDS5 [K11267]
- PDS5B (114508716): sister chromatid cohesion protein PDS5 [K11267]
- H1-2 (114489382): histone H1.2 [K11275]
- H1-1 (114489441): histone H1.1 [K11275]
- 114506484: histone H1.10 [K11275]
- 114512966: histone H1.0 [K11275]
- BRCC3 (114505078): BRCA1/BRCA2-containing complex subunit 3 [K11864; EC 3.4.19.-]
- BABAM2 (114499761): BRCA1-A complex subunit BRE [K12173]
- SLX1A (114501262): structure-specific endonuclease subunit SLX1 [K15078; EC 3.6.1.-]
- PIF1 (114492441): ATP-dependent DNA helicase PIF1 [K15255; EC 5.6.2.3]
- GEN1 (114500505): holliday junction resolvase GEN1/YEN1 [K15338; EC 3.1.-.-]
- BRIP1 (114503537): Fanconi anemia group J protein isoform X1 [K15362; EC 5.6.2.3]
- RMI2 (114506939): RecQ-mediated genome instability protein 2 [K15365]
- PIAS4 (114502266): E3 SUMO-protein ligase PIAS4 isoform X1 [K16065; EC 2.3.2.27]
- SYCP3 (114512945): synaptonemal complex protein 3 [K19528]
- RBBP8 (114506575): DNA endonuclease RBBP8 [K20773; EC 3.1.-.-]
- ABRAXAS1 (114492715): BRCA1-A complex subunit Abraxas [K20774]
- UIMC1 (114509162): BRCA1-A complex subunit RAP80 [K20775]
- BABAM1 (114503532): BRISC and BRCA1-A complex member 1 [K20776]
- RNF168 (114490992): E3 ubiquitin-protein ligase RNF168 [K20779; EC 2.3.2.31]
- MDC1 (114494118): mediator of DNA damage checkpoint protein 1 [K20780]
- TP53BP1 (114492595): tumor suppressor p53-binding protein 1 [K20915]
- NSMCE2 (114514856): E3 SUMO-protein ligase NSE2 [K22756; EC 2.3.2.-]
- FIGNL1 (114508054): fidgetin-like protein 1 [K22766; EC 5.6.2.-]
- SMC5 (114494220): structural maintenance of chromosomes protein 5 [K22803]
- SMC6 (114499285): structural maintenance of chromosomes protein 6 [K22804]
- SPIDR (114501950): DNA repair-scaffolding protein [K22806]
- NSMCE1 (114507978): non-structural maintenance of chromosomes element 1 homolog isoform X1 [K22817; EC 2.3.2.27]
- NSMCE3 (114488555): non-structural maintenance of chromosomes element 3 [K22823]
- NSMCE4A (114496653): non-structural maintenance of chromosomes element 4 [K22825]
- ZSWIM7 (114515019): zinc finger SWIM domain-containing protein 7 [K25770]
- SLF2 (114497799): SMC5-SMC6 complex localization factor protein 2 isoform X1 [K26127]

Name of this pathway: Homologous recombination - Phyllostomus discolor (pale spear-nosed bat)
KEGG pathway pdic03440
Class: Genetic Information Processing > Replication and repair

Homologous recombination (HR) is essential for the accurate repair of DNA double-strand breaks (DSBs), potentially lethal lesions. HR takes place in the late S-G2 phase of the cell cycle and involves the generation of a single-stranded region of DNA, followed by strand invasion, formation of a Holliday junction, DNA synthesis using the intact strand as a template, branch migration and resolution. It is investigated that RecA/Rad51 family proteins play a central role. The breast cancer susceptibility protein Brca2 and the RecQ helicase BLM (Bloom syndrome mutated) are tumor suppressors that maintain genome integrity, at least in part, through HR.
